# Carbon fixation pathways in prokaryotes - Methylobacterium organophilum
KEGG pathway mog00720
Organism: Methylobacterium organophilum (Prokaryotes > Bacteria > Alphaproteobacteria > Methylobacterium)
Genes are placed on KEGG's reference pathway by orthology. The organism may not use every step.
Class: Metabolism > Energy metabolism

Reductive citrate cycle (Arnon-Buchanan cycle) (module M00173, partly present)
Step 1: Acetyl-CoA => Pyruvate. Reaction R01196 or R10866. No gene is listed for this step.
Step 2: Pyruvate => Phosphoenolpyruvate. ATP + Pyruvate + Orthophosphate <=> AMP + Phosphoenolpyruvate + Diphosphate (R00206, EC 2.7.9.1). Catalysed by pyruvate, orthophosphate dikinase: ppdK (MMB17_15335).
Step 3: Phosphoenolpyruvate => Oxaloacetate. Orthophosphate + Oxaloacetate <=> H2O + Phosphoenolpyruvate + CO2 (R00345, EC 4.1.1.31). Catalysed by phosphoenolpyruvate carboxylase: MMB17_01145, MMB17_06405.
Step 4: Oxaloacetate => (S)-Malate. (S)-Malate + NAD+ <=> Oxaloacetate + NADH + H+ (R00342, EC 1.1.1.37). Catalysed by malate dehydrogenase: mdh (MMB17_20315).
Step 5: (S)-Malate <=> Fumarate. (S)-Malate <=> Fumarate + H2O (R01082, EC 4.2.1.2). Catalysed by fumarate hydratase, class II: fumC (MMB17_23425).
Step 6: Fumarate <=> Succinate. Quinone + Succinate <=> Hydroquinone + Fumarate (R02164, EC 1.3.5.1). Catalysed by succinate dehydrogenase flavoprotein subunit: sdhA (MMB17_19940); succinate dehydrogenase iron-sulfur subunit: MMB17_19935; succinate dehydrogenase cytochrome b subunit: sdhC (MMB17_19950); succinate dehydrogenase membrane anchor subunit: sdhD (MMB17_19945).
Step 7: Succinate => Succinyl-CoA. ATP + Succinate + CoA <=> ADP + Orthophosphate + Succinyl-CoA (R00405, EC 6.2.1.5). Catalysed by succinyl-CoA synthetase alpha subunit: sucD (MMB17_20305); succinyl-CoA synthetase beta subunit: sucC (MMB17_20310).
Step 8: Succinyl-CoA => 2-Oxoglutarate. Reaction R01197. No gene is listed for this step.
Step 9: 2-Oxoglutarate => Isocitrate. Isocitrate + NADP+ <=> 2-Oxoglutarate + CO2 + NADPH + H+ (R00267, EC 1.1.1.42). Catalysed by isocitrate dehydrogenase: MMB17_24570.
Step 10: Isocitrate => cis-Aconitate. Isocitrate <=> cis-Aconitate + H2O (R01900, EC 4.2.1.3). Catalysed by aconitate hydratase: acnA (MMB17_16470).
Step 11: cis-Aconitate => Citrate. Citrate <=> cis-Aconitate + H2O (R01325, EC 4.2.1.3). Catalysed by aconitate hydratase: acnA.
Step 12: Citrate => (3S)-Citryl-CoA. Reaction R01322. No gene is listed for this step.
Step 13: (3S)-Citryl-CoA => Oxaloacetate + Acetyl-CoA. Reaction R00354. No gene is listed for this step.

Further reactions
Acetyl-CoA => Malonyl-CoA. ATP + Acetyl-CoA + HCO3- <=> ADP + Orthophosphate + Malonyl-CoA (R00742, EC 6.4.1.2). Catalysed by acetyl-CoA carboxylase, biotin carboxylase subunit: accC (MMB17_21495); acetyl-CoA carboxylase carboxyl transferase subunit alpha: MMB17_04155; acetyl-CoA carboxylase carboxyl transferase subunit beta: accD (MMB17_03675); acetyl-CoA carboxylase biotin carboxyl carrier protein: accB (MMB17_21490).
(S)-Methylmalonyl-CoA => (R)-Methylmalonyl-CoA. (R)-Methylmalonyl-CoA <=> (S)-Methylmalonyl-CoA (R02765, EC 5.1.99.1). Catalysed by methylmalonyl-CoA/ethylmalonyl-CoA epimerase: mce (MMB17_13175).
(R)-Methylmalonyl-CoA <=> Succinyl-CoA (R00833, EC 5.4.99.2). Catalysed by methylmalonyl-CoA mutase: scpA (MMB17_12960), MMB17_23675.
L-Malyl-CoA <=> Acetyl-CoA + Glyoxylate (R00473, EC 4.1.3.24). Catalysed by malyl-CoA/(S)-citramalyl-CoA lyase: MMB17_01150, MMB17_19730.
Propanoyl-CoA => L-erythro-3-Methylmalyl-CoA. Propanoyl-CoA + Glyoxylate <=> L-erythro-3-Methylmalyl-CoA (R00934, EC 4.1.3.24). Catalysed by malyl-CoA/(S)-citramalyl-CoA lyase: MMB17_01150, MMB17_19730.
L-erythro-3-Methylmalyl-CoA => 2-Methylfumaryl-CoA. L-erythro-3-Methylmalyl-CoA <=> 2-Methylfumaryl-CoA + H2O (R05076, EC 4.2.1.148). Catalysed by 2-methylfumaryl-CoA hydratase: MMB17_08775.
(3S)-Citramalyl-CoA <=> Acetyl-CoA + Pyruvate (R00237, EC 4.1.3.25). Catalysed by malyl-CoA/(S)-citramalyl-CoA lyase: MMB17_01150, MMB17_19730.
Acetoacetyl-CoA => Acetyl-CoA. 2 Acetyl-CoA <=> CoA + Acetoacetyl-CoA (R00238, EC 2.3.1.9). Catalysed by acetyl-CoA C-acetyltransferase: MMB17_06430, MMB17_11670.
Formate + Tetrahydrofolate => 10-Formyltetrahydrofolate. Tetrahydrofolate + Formate + ATP <=> ADP + Orthophosphate + 10-Formyltetrahydrofolate (R00943, EC 6.3.4.3). Catalysed by formate--tetrahydrofolate ligase: MMB17_05445.
10-Formyltetrahydrofolate => 5,10-Methenyltetrahydrofolate. 5,10-Methenyltetrahydrofolate + H2O <=> 10-Formyltetrahydrofolate + H+ (R01655, EC 3.5.4.9). Catalysed by methenyltetrahydrofolate cyclohydrolase: MMB17_01130.
5,10-Methylenetetrahydrofolate => 5-Methyltetrahydrofolate. 5-Methyltetrahydrofolate + NAD+ <=> 5,10-Methylenetetrahydrofolate + NADH + H+ (R07168, EC 1.5.1.54). Catalysed by methylenetetrahydrofolate reductase (NADH): metF (MMB17_05405).
Acetyl phosphate <=> Acetate. ATP + Acetate <=> ADP + Acetyl phosphate (R00315, EC 2.7.2.1). Catalysed by acetate kinase: MMB17_14300.
Acetate => Acetyl-CoA. ATP + Acetate + CoA <=> AMP + Diphosphate + Acetyl-CoA (R00235, EC 6.2.1.1). Catalysed by acetyl-CoA synthetase: acs (MMB17_03385), MMB17_13455.
